Pantothenate and CoA biosynthesis - Roseibium porphyridii
KEGG pathway rpop00770
Organism: Roseibium porphyridii (Prokaryotes > Bacteria > Alphaproteobacteria > Roseibium)
Derived from the reference map by orthology, which does not show that the pathway is active here.
Class: Metabolism > Metabolism of cofactors and vitamins

## Coenzyme A biosynthesis, pantothenate => CoA (module M00120, complete in this genome)
Step 1: Pantothenate => D-4'-Phosphopantothenate. ATP + Pantothenate <=> ADP + D-4'-Phosphopantothenate (R03018, EC 2.7.1.33). Catalysed by type I pantothenate kinase: coaA (K1718_01485).
Step 2: D-4'-Phosphopantothenate => (R)-4'-Phosphopantothenoyl-L-cysteine. CTP + D-4'-Phosphopantothenate + L-Cysteine <=> CMP + Diphosphate + (R)-4'-Phosphopantothenoyl-L-cysteine (R04231, EC 6.3.2.5). Catalysed by phosphopantothenoylcysteine decarboxylase / phosphopantothenate---cysteine ligase: coaBC (K1718_01660).
Step 3: (R)-4'-Phosphopantothenoyl-L-cysteine => Pantetheine 4'-phosphate. (R)-4'-Phosphopantothenoyl-L-cysteine <=> Pantetheine 4'-phosphate + CO2 (R03269, EC 4.1.1.36). Catalysed by phosphopantothenoylcysteine decarboxylase / phosphopantothenate---cysteine ligase: coaBC.
Step 4: Pantetheine 4'-phosphate <=> Dephospho-CoA. ATP + Pantetheine 4'-phosphate <=> Diphosphate + Dephospho-CoA (R03035, EC 2.7.7.3). Catalysed by pantetheine-phosphate adenylyltransferase: coaD (K1718_15425).
Step 5: Dephospho-CoA => CoA. ATP + Dephospho-CoA <=> ADP + CoA (R00130, EC 2.7.1.24). Catalysed by dephospho-CoA kinase: coaE (K1718_02005).

## Pyrimidine degradation, uracil => beta-alanine, thymine => 3-aminoisobutanoate (module M00046, complete in this genome)
Step 1: Uracil <=> 5,6-Dihydrouracil. 5,6-Dihydrouracil + NAD+ <=> Uracil + NADH + H+ (R00977, EC 1.3.1.1). Catalysed by dihydropyrimidine dehydrogenase (NAD+) subunit PreT: K1718_01005; dihydropyrimidine dehydrogenase (NAD+) subunit PreA: preA (K1718_01010).
Step 2: 5,6-Dihydrouracil => 3-Ureidopropionate. 5,6-Dihydrouracil + H2O <=> 3-Ureidopropionate (R02269, EC 3.5.2.2). Catalysed by dihydropyrimidinase: hydA (K1718_14950).
Step 3: 3-Ureidopropionate => beta-Alanine. 3-Ureidopropionate + H2O <=> beta-Alanine + CO2 + Ammonia (R00905, EC 3.5.1.6). Catalysed by beta-ureidopropionase / N-carbamoyl-L-amino-acid hydrolase: K1718_00410, K1718_14960, K1718_22475.
Step 4: New starting compound: Thymine => (R)-5,6-Dihydrothymine. (R)-5,6-Dihydrothymine + NAD+ <=> Thymine + NADH + H+ (R11026, EC 1.3.1.1). Catalysed by dihydropyrimidine dehydrogenase (NAD+) subunit PreT: K1718_01005; dihydropyrimidine dehydrogenase (NAD+) subunit PreA: preA.
Step 5: (R)-5,6-Dihydrothymine => (R)-3-Ureidoisobutyrate. (R)-5,6-Dihydrothymine + H2O <=> (R)-3-Ureidoisobutyrate (R03055, EC 3.5.2.2). Catalysed by dihydropyrimidinase: hydA.
Step 6: (R)-3-Ureidoisobutyrate => (R)-3-Amino-2-methylpropanoate. (R)-3-Ureidoisobutyrate + H2O <=> (R)-3-Amino-2-methylpropanoate + CO2 + Ammonia (R04666, EC 3.5.1.6). Catalysed by beta-ureidopropionase / N-carbamoyl-L-amino-acid hydrolase: K1718_00410, K1718_14960, K1718_22475.

## Pantothenate biosynthesis, valine/L-aspartate => pantothenate (module M00119, partly present)
Step 1: L-Valine <=> 3-Methyl-2-oxobutanoic acid. L-Valine + 2-Oxoglutarate <=> 3-Methyl-2-oxobutanoic acid + L-Glutamate (R01214, EC 2.6.1.42). Catalysed by branched-chain amino acid aminotransferase: K1718_08725, K1718_12375.
Step 2: 3-Methyl-2-oxobutanoic acid => 2-Dehydropantoate. 5,10-Methylenetetrahydrofolate + 3-Methyl-2-oxobutanoic acid + H2O <=> Tetrahydrofolate + 2-Dehydropantoate (R01226, EC 2.1.2.11). Catalysed by 3-methyl-2-oxobutanoate hydroxymethyltransferase: panB (K1718_25890).
Step 3: 2-Dehydropantoate <=> (R)-Pantoate. Reaction R02472. No gene is listed for this step.
Step 4: New starting compound: L-Aspartate => beta-Alanine. Reaction R00489. No gene is listed for this step.
Step 5: (R)-Pantoate + beta-Alanine => Pantothenate. ATP + (R)-Pantoate + beta-Alanine <=> AMP + Diphosphate + Pantothenate (R02473, EC 6.3.2.1). Catalysed by pantoate--beta-alanine ligase: panC (K1718_25895).

## Further reactions
* 3-Aminopropanal => beta-Alanine. 3-Aminopropanal + NAD+ + H2O <=> beta-Alanine + NADH + H+ (R00904, EC 1.2.1.3). Catalysed by aldehyde dehydrogenase (NAD+): K1718_11675, K1718_19265, K1718_21895.
* Pantetheine 4'-phosphate <=> Dephospho-CoA. Dephospho-CoA + H2O <=> Pantetheine 4'-phosphate + AMP (R03036, EC 3.6.1.9). Catalysed by nucleoside triphosphate diphosphatase: mazG (K1718_14920).
* CoA + Apo-[acyl-carrier protein] => Acyl-carrier protein + Adenosine 3',5'-bisphosphate. CoA + Apo-[acyl-carrier protein] <=> Adenosine 3',5'-bisphosphate + Acyl-carrier protein (R01625, EC 2.7.8.7). Catalysed by holo-[acyl-carrier protein] synthase: acpS (K1718_18885).
* Pyruvate => (S)-2-Acetolactate. (S)-2-Acetolactate + CO2 <=> 2 Pyruvate (R00226, EC 2.2.1.6). Catalysed by acetolactate synthase I/II/III large subunit: K1718_07990, K1718_10345, K1718_11505, K1718_23310, K1718_25955; acetolactate synthase I/III small subunit: ilvN (K1718_10340).
* (S)-2-Acetolactate => (R)-2,3-Dihydroxy-3-methylbutanoate. (R)-2,3-Dihydroxy-3-methylbutanoate + NADP+ <=> (S)-2-Acetolactate + NADPH + H+ (R04439, EC 1.1.1.86). Catalysed by ketol-acid reductoisomerase: ilvC (K1718_10205).
* (R)-2,3-Dihydroxy-3-methylbutanoate => 3-Methyl-2-oxobutanoic acid. (R)-2,3-Dihydroxy-3-methylbutanoate <=> 3-Methyl-2-oxobutanoic acid + H2O (R04441, EC 4.2.1.9). Catalysed by dihydroxy-acid dehydratase: ilvD (K1718_17455), K1718_25950.
* Pantetheine => Pantetheine 4'-phosphate. ATP + Pantetheine <=> ADP + Pantetheine 4'-phosphate (R02971, EC 2.7.1.33). Catalysed by type I pantothenate kinase: coaA.
* N-((R)-Pantothenoyl)-L-cysteine => (R)-4'-Phosphopantothenoyl-L-cysteine. ATP + N-((R)-Pantothenoyl)-L-cysteine <=> ADP + (R)-4'-Phosphopantothenoyl-L-cysteine (R04391, EC 2.7.1.33). Catalysed by type I pantothenate kinase: coaA.

## Modules complete in this genome
* Valine/isoleucine biosynthesis, pyruvate => valine / 2-oxobutanoate => isoleucine (M00019)
* Pyrimidine degradation, uracil => beta-alanine, thymine => 3-aminoisobutanoate (M00046)
* Coenzyme A biosynthesis, pantothenate => CoA (M00120)
